Entner-Doudoroff pathway in Agrobacterium fabrum str. C58

Class: Carbohydrate metabolism. Proteins placed by automatic annotation (unreviewed entries).

Member: phosphogluconate dehydratase (EC 4.2.1.12). Genes: edd (Atu0598, A9CK56)
  6-phospho-D-gluconate = 2-dehydro-3-deoxy-6-phospho-D-gluconate + H2O [RHEA:17277]
